Gamma-glutamyl cycle

Organism: Lathyrus sativus
Source: Plant Reactome R-LST-1119342

Inferred computationally, by protein orthology, from the curated rice pathway; names of forms and residue numbers follow that pathway's proteins.

Part of: Cofactor biosyntheses

Steps (the source gives no order):

1. 5-oxoprolinase (ATP-hydrolysing)
Reaction: OPRO + H2O + ATP => L-Glu + Pi + ADP
Location: cytosol
Catalysed by: gene-LATHSAT_LOCUS30045, 5-oxoprolinase (ATP-hydrolyzing) activity (EC 3.5.2.9)
Where:
  OPRO = 5-oxo-L-prolinate
  L-Glu = L-glutamate(1-)

2. glutathione synthetase
Reaction: gGluCys + ATP + Gly => GSH + Pi + ADP
Location: cytosol
Catalysed by: Homologues of glutathione synthetase (LOC_OS12G34380.1), glutathione synthase activity (EC 6.3.2.3)
Where:
  gGluCys = L-gamma-glutamyl-L-cysteinate(1-)
  Gly = glycine zwitterion
  GSH = glutathionate(1-)
  Homologues of glutathione synthetase (LOC_OS12G34380.1) = any of gene-LATHSAT_LOCUS13354, gene-LATHSAT_LOCUS13355

Genes (3): gene-LATHSAT_LOCUS13354, gene-LATHSAT_LOCUS13355, gene-LATHSAT_LOCUS30045